Organism: Mucilaginibacter oryzae. Proteins placed by automatic annotation (unreviewed entries).

Sub-pathway: protoheme from protoporphyrin-IX
Step 1 of 1: protoporphyrin ferrochelatase (EC 4.98.1.1); coproporphyrin ferrochelatase (EC 4.99.1.9). Genes: hemH (LX99_00701, A0A316HIV0)
  heme b + 2 H(+) = protoporphyrin IX + Fe(2+) [RHEA:22584]
  Fe-coproporphyrin III + 2 H(+) = coproporphyrin III + Fe(2+) [RHEA:49572]

Pathway: protoheme biosynthesis (porphyrin-containing compound metabolism) in Mucilaginibacter oryzae.
